Phospholipid metabolism in Paraurantiacibacter namhicola

Class: Lipid metabolism. Proteins placed by automatic annotation (unreviewed entries).

Member: acyl phosphate:glycerol-3-phosphate acyltransferase (EC 2.3.1.275). Genes: plsY (A6F65_01921, A0A1C7D9S0)
  an acyl phosphate + sn-glycerol 3-phosphate = a 1-acyl-sn-glycero-3-phosphate + phosphate [RHEA:34075]
Member: phosphate acyltransferase (EC 2.3.1.274). Genes: plsX (A6F65_02037, A0A1C7DA42)
  a fatty acyl-[ACP] + phosphate = an acyl phosphate + holo-[ACP] [RHEA:42292]
